EMBL GEMs Cylindrospermum stagnale PCC 7417: Tyrosine metabolism
Organism: Cylindrospermum stagnale PCC 7417
3 reactions and 1 gene.
The model file names no subsystems; reactions are grouped by the subsystem or pathway that their identifiers have in BiGG, VMH, KEGG or MetaCyc, so a group may be only a fragment of its pathway.

- H+ + 5-Carboxy-2-oxohept-3-enedioate → CO2 + 2-Hydroxyhepta-2-4-dienedioate in the cytosol. 5 carboxy 2 oxohept 3 enedioate decarboxylation, no gene assigned.
- 2-Hydroxyhepta-2-4-dienedioate ⇌ 2-Oxohept-3-ene-1,7-dioate in the cytosol. 2-hydroxyhepta-2,4-diene-1,7-dioate isomerase, encoded by WP_015208616.1.
- H2O + 2-Oxohept-3-ene-1,7-dioate → 2,4-Dihydroxyhept-2-enedioate in the cytosol. 2-oxo-hept-3-ene-1,7-dioate hydratase (EC 4.2.1.-), no gene assigned.